Organism: Lolium perenne
Source: MapMan bin assignment (PLAZA 5.0)

Genes assigned to this bin (3):
- V3.Lp_chr1_0G14088
- V3.Lp_chr2_0G14690
- V3.Lp_chr3_0G10776

MapMan bin: Multi-process regulation > calcium-dependent signalling > calcium sensor (CaM)
Identifier: 27.7.1
Parent bin: Multi-process regulation > calcium-dependent signalling
